Pathway: Cobalamin transport and metabolism - Parvibaculum lavamentivorans
KEGG pathway pla04980
Organism: Parvibaculum lavamentivorans (Prokaryotes > Bacteria > Alphaproteobacteria > Parvibaculum)
Projected from a reference pathway through KEGG orthologs, so not all of it need apply to this organism.
Class: Organismal Systems > Digestive system

Interactions and regulation (reference wiring, genes placed by orthology):
- Key: -> activation, -| inhibition, => induced expression, =| repressed expression, --- binding, -+- dissociation, ..> indirect effect, -/- lost interaction, ... state change.
- Plav_1609 [MMAB] -> Cob(II)alamin (binding/association)
- Cobamide coenzyme -> Plav_1702 [MUT]
- Cobamide coenzyme --- Plav_1705 [MMAA]
- Plav_1705 [MMAA] --- Plav_1702 [MUT]

Genes:
- Plav_1609: ATP--cobalamin adenosyltransferase [K00798; EC 2.5.1.17]
- Plav_1705: LAO/AO transport system ATPase [K07588; EC 3.6.5.-]
- Plav_1702: methylmalonyl-CoA mutase, large subunit [K01847; EC 5.4.99.2]
- Plav_2403: methionine synthase [K00548; EC 2.1.1.13]
